Transport, extracellular in Eubacterium sp 3 1 31
Subsystem of AGORA2 Eubacterium sp 3 1 31, a genome-scale metabolic model of Eubacterium sp 3 1 31, version 2.01. It holds 107 reactions and 115 genes.

1. N-Acetyl-D-glucosamine transport via PEP:Pyr PTS, EC 2.7.1.69
   N-acetyl-D-glucosamine [extracellular space] + Phosphoenolpyruvate [cytosol] → N-acetyl-D-glucosamine 6-phosphate(2-) [cytosol] + Pyruvate [cytosol]
   Genes: unknown gene and HMPREF0984_RS09410 and (HMPREF0984_RS04255 or HMPREF0984_RS14000) and (HMPREF0984_RS04255 or HMPREF0984_RS14000)

2. acetate transporter
   Acetate [extracellular space] ⇌ Acetate [cytosol]

3. Adenosylcobalamin transport via ABC system
   Adenosylcobalamin [extracellular space] + ATP [cytosol] + H2O [cytosol] → Adenosylcobalamin [cytosol] + ADP [cytosol] + H+ [cytosol] + phosphate [cytosol]
   Genes: HMPREF0984_RS07030 and unknown genes

4. L-alanyl-L-aspartate transport via ABC system
   L-alanyl-L-aspartate [extracellular space] + ATP [cytosol] + H2O [cytosol] → ADP [cytosol] + L-alanyl-L-aspartate [cytosol] + H+ [cytosol] + phosphate [cytosol]
   Genes: HMPREF0984_RS09425 or HMPREF0984_RS09435 or HMPREF0984_RS09430 or HMPREF0984_RS09445

5. L-alanyl-L-glutamine transport via ABC system
   L-alanyl-L-glutamine [extracellular space] + ATP [cytosol] + H2O [cytosol] → ADP [cytosol] + L-alanyl-L-glutamine [cytosol] + H+ [cytosol] + phosphate [cytosol]
   Genes: HMPREF0984_RS09425 or HMPREF0984_RS09435 or HMPREF0984_RS09430 or HMPREF0984_RS09445

6. L-alanyl-L-glutamate transport via ABC system
   L-alanyl-L-glutamate [extracellular space] + ATP [cytosol] + H2O [cytosol] → ADP [cytosol] + L-alanyl-L-glutamate [cytosol] + H+ [cytosol] + phosphate [cytosol]
   Genes: HMPREF0984_RS09425 or HMPREF0984_RS09435 or HMPREF0984_RS09430 or HMPREF0984_RS09445

7. L-alanylglycine transport via ABC system
   L-alanylglycine [extracellular space] + ATP [cytosol] + H2O [cytosol] → ADP [cytosol] + L-alanylglycine [cytosol] + H+ [cytosol] + phosphate [cytosol]
   Genes: HMPREF0984_RS09425 or HMPREF0984_RS09435 or HMPREF0984_RS09430 or HMPREF0984_RS09445

8. L-alanyl-L-histidine transport via ABC system
   L-alanyl-L-histidine [extracellular space] + ATP [cytosol] + H2O [cytosol] → ADP [cytosol] + L-alanyl-L-histidine [cytosol] + H+ [cytosol] + phosphate [cytosol]
   Genes: HMPREF0984_RS09425 or HMPREF0984_RS09435 or HMPREF0984_RS09430 or HMPREF0984_RS09445

9. L-alanyl-L-leucine transport via ABC system
   L-alanyl-L-leucine [extracellular space] + ATP [cytosol] + H2O [cytosol] → ADP [cytosol] + L-alanyl-L-leucine [cytosol] + H+ [cytosol] + phosphate [cytosol]
   Genes: HMPREF0984_RS09425 or HMPREF0984_RS09435 or HMPREF0984_RS09430 or HMPREF0984_RS09445

10. L-alanyl-L-threonine transport via ABC system
   L-alanyl-L-threonine [extracellular space] + ATP [cytosol] + H2O [cytosol] → ADP [cytosol] + L-alanyl-L-threonine [cytosol] + H+ [cytosol] + phosphate [cytosol]
   Genes: HMPREF0984_RS09425 or HMPREF0984_RS09435 or HMPREF0984_RS09430 or HMPREF0984_RS09445

11. Alanine-Sodium symporter
   L-alanine [extracellular space] + Sodium [extracellular space] ⇌ L-alanine [cytosol] + Sodium [cytosol]
   Genes: HMPREF0984_RS10040

12. arbutin transport via PEP:Pyr PTS
   Arbutin [extracellular space] + Phosphoenolpyruvate [cytosol] → Arbutin 6-phosphate [cytosol] + Pyruvate [cytosol]
   Genes: (HMPREF0984_RS13515 or HMPREF0984_RS13530 or HMPREF0984_RS00475 or HMPREF0984_RS14185 or HMPREF0984_RS04265 or HMPREF0984_RS12190) and (HMPREF0984_RS04265 or HMPREF0984_RS12190 or HMPREF0984_RS14185 or HMPREF0984_RS00475 or HMPREF0984_RS13530 or HMPREF0984_RS13515) and HMPREF0984_RS09410 and (HMPREF0984_RS13515 or HMPREF0984_RS13530 or HMPREF0984_RS00475 or HMPREF0984_RS14185 or HMPREF0984_RS12190 or HMPREF0984_RS04265) and unknown gene

13. L-arabinose transport via ABC system, EC 3.6.3.17
   L-arabinose [extracellular space] + ATP [cytosol] + H2O [cytosol] → ADP [cytosol] + L-arabinose [cytosol] + H+ [cytosol] + phosphate [cytosol]
   Genes: HMPREF0984_RS01185

14. Biotin transport via ABC system
   ATP [cytosol] + Biotin [extracellular space] + H2O [cytosol] → ADP [cytosol] + Biotin [cytosol] + H+ [cytosol] + phosphate [cytosol]
   Genes: HMPREF0984_RS01690

15. Calcium transport via proton antiport, irreversible
   calcium(2+) [extracellular space] + H+ [cytosol] → calcium(2+) [cytosol] + H+ [extracellular space]

16. Cob(1)alamin transport via ABC system, EC 3.6.3.33
   ATP [cytosol] + Cob(I)alamin [extracellular space] + H2O [cytosol] → ADP [cytosol] + Cob(I)alamin [cytosol] + H+ [cytosol] + phosphate [cytosol]
   Genes: unknown genes and HMPREF0984_RS07030

17. Cob(II)alamin transport via ABC system
   ATP [cytosol] + Cob(II)alamin [extracellular space] + H2O [cytosol] → ADP [cytosol] + Cob(II)alamin [cytosol] + H+ [cytosol] + phosphate [cytosol]
   Genes: HMPREF0984_RS07030 and unknown genes

18. cadmium transport out via ABC system, EC 3.6.3.3, 3.6.3.46
   ATP [cytosol] + Cadmium [cytosol] + H2O [cytosol] → ADP [cytosol] + Cadmium [extracellular space] + H+ [cytosol] + phosphate [cytosol]
   Genes: HMPREF0984_RS08645 or HMPREF0984_RS01270 or HMPREF0984_RS09020

19. cellobiose transport via PEPPyr PTS
   cellobiose [extracellular space] + Phosphoenolpyruvate [cytosol] → 6-Phospho-beta-D-glucosyl-(1,4)-D-glucose [cytosol] + Pyruvate [cytosol]
   Genes: ((HMPREF0984_RS12325 or HMPREF0984_RS00385 or HMPREF0984_RS13930 or HMPREF0984_RS09500) and (HMPREF0984_RS08325 or HMPREF0984_RS09505 or HMPREF0984_RS00380 or HMPREF0984_RS12315)) or (HMPREF0984_RS08330 or HMPREF0984_RS09510 or HMPREF0984_RS00375)

20. L-cysteinylglycine transport via ABC system
   ATP [cytosol] + L-cysteinylglycine [extracellular space] + H2O [cytosol] → ADP [cytosol] + L-cysteinylglycine [cytosol] + H+ [cytosol] + phosphate [cytosol]
   Genes: HMPREF0984_RS09425 or HMPREF0984_RS09435 or HMPREF0984_RS09430 or HMPREF0984_RS09445

21. CO2 Transporter via Diffusion
   CO2 [extracellular space] ⇌ CO2 [cytosol]

22. cobalt transport in/out via permease (no H+)
   Co2+ [cytosol] ⇌ Co2+ [extracellular space]
   Genes: HMPREF0984_RS06765

23. chromate transport out via proton antiport
   chromate [cytosol] + H+ [extracellular space] ⇌ chromate [extracellular space] + H+ [cytosol]
   Genes: HMPREF0984_RS07125 or HMPREF0984_RS02460 or HMPREF0984_RS04640 or HMPREF0984_RS07130 or HMPREF0984_RS04645

24. Cytidine Transport in via Sodium Symport
   Cytidine [extracellular space] + Sodium [extracellular space] → Cytidine [cytosol] + Sodium [cytosol]

25. M-diaminopimelic acid ABC transport
   meso-2,6-Diaminoheptanedioate [extracellular space] + ATP [cytosol] + H2O [cytosol] → meso-2,6-Diaminoheptanedioate [cytosol] + ADP [cytosol] + H+ [cytosol] + phosphate [cytosol]

26. Fatty acid (dodecanoate) transport via facilitated irreversible diffusion
   laurate [extracellular space] ⇌ laurate [cytosol]

27. Gemcitabine (2,2-difluorodeoxycytidine) Purine nucleoside ABC transporter
   ATP [cytosol] + Gemcitabine [extracellular space] + H2O [cytosol] → ADP [cytosol] + Gemcitabine [cytosol] + H+ [cytosol] + phosphate [cytosol]

28. 2,2-Difluorodeoxyuridine export
   2,2-Difluorodeoxyuridine [cytosol] → 2,2-Difluorodeoxyuridine [extracellular space]

29. D-Lactate Transport via Proton Symport
   H+ [extracellular space] + D-lactate [extracellular space] ⇌ H+ [cytosol] + D-lactate [cytosol]

30. iron (II) transport via ABC system
   ATP [cytosol] + Fe2+ [extracellular space] + H2O [cytosol] → ADP [cytosol] + Fe2+ [cytosol] + H+ [cytosol] + phosphate [cytosol]
   Genes: HMPREF0984_RS09040 or HMPREF0984_RS03720 or HMPREF0984_RS07300 or HMPREF0984_RS03315

31. iron (III) transport via ABC system, EC 3.6.3.30
   ATP [cytosol] + Fe3+ [extracellular space] + H2O [cytosol] → ADP [cytosol] + Fe3+ [cytosol] + H+ [cytosol] + phosphate [cytosol]

32. Folate Transport via Proton Symport
   Folate [extracellular space] + H+ [extracellular space] ⇌ Folate [cytosol] + H+ [cytosol]

33. formate transport via diffusion
   Formate [extracellular space] ⇌ Formate [cytosol]

34. D-fructose transport via PEP:Pyr PTS
   D-Fructose [extracellular space] + Phosphoenolpyruvate [cytosol] → D-Fructose 1-phosphate [cytosol] + Pyruvate [cytosol]
   Genes: (HMPREF0984_RS08005 or HMPREF0984_RS06625 or HMPREF0984_RS08000 or HMPREF0984_RS08805 or HMPREF0984_RS11330) and (HMPREF0984_RS08010 or HMPREF0984_RS06630 or HMPREF0984_RS01310 or HMPREF0984_RS08005) and HMPREF0984_RS09410 and (HMPREF0984_RS08005 or HMPREF0984_RS06625 or HMPREF0984_RS08000) and unknown gene

35. Galactitol transport via PEP:Pyr PTS
   galactitol [extracellular space] + Phosphoenolpyruvate [cytosol] → Galactitol 1-phosphate [cytosol] + Pyruvate [cytosol]
   Genes: HMPREF0984_RS09410 and unknown gene and HMPREF0984_RS09745 and HMPREF0984_RS09755 and unknown gene

36. D-glucosamine transport via PEP:Pyr PTS
   D-Glucosamine [extracellular space] + Phosphoenolpyruvate [cytosol] → D-Glucosamine 6-phosphate [cytosol] + Pyruvate [cytosol]
   Genes: HMPREF0984_RS09410 and unknown gene

37. D-glucose transport via ABC system, EC 3.6.3.17
   ATP [cytosol] + D-glucose [extracellular space] + H2O [cytosol] → ADP [cytosol] + D-glucose [cytosol] + H+ [cytosol] + phosphate [cytosol]
   Genes: HMPREF0984_RS01185

38. D-glucose transport via PEP:Pyr PTS
   D-glucose [extracellular space] + Phosphoenolpyruvate [cytosol] → D-Glucose 6-phosphate [cytosol] + Pyruvate [cytosol]
   Genes: unknown genes and HMPREF0984_RS08305) or (HMPREF0984_RS09410 and HMPREF0984_RS08305 and unknown genes or (HMPREF0984_RS08295 and HMPREF0984_RS08295)

39. Glycyl-L-asparagine transport via ABC system
   ATP [cytosol] + Glycyl-L-asparagine [extracellular space] + H2O [cytosol] → ADP [cytosol] + Glycyl-L-asparagine [cytosol] + H+ [cytosol] + phosphate [cytosol]
   Genes: HMPREF0984_RS09425 or HMPREF0984_RS09435 or HMPREF0984_RS09430 or HMPREF0984_RS09445

40. Glycyl-L-aspartate transport via ABC system
   ATP [cytosol] + Glycyl-L-aspartate [extracellular space] + H2O [cytosol] → ADP [cytosol] + Glycyl-L-aspartate [cytosol] + H+ [cytosol] + phosphate [cytosol]
   Genes: HMPREF0984_RS09425 or HMPREF0984_RS09435 or HMPREF0984_RS09430 or HMPREF0984_RS09445

41. Glycine betaine transport via ABC system
   ATP [cytosol] + glycine betaine [extracellular space] + H2O [cytosol] → ADP [cytosol] + glycine betaine [cytosol] + H+ [cytosol] + phosphate [cytosol]
   Genes: HMPREF0984_RS10005

42. sn-Glycerol 3-phosphate transport via ABC system, EC 3.6.3.20
   ATP [cytosol] + Glycerol 3-phosphate [extracellular space] + H2O [cytosol] → ADP [cytosol] + Glycerol 3-phosphate [cytosol] + H+ [cytosol] + phosphate [cytosol]
   Genes: HMPREF0984_RS02185

43. Gly-Cys ABC transporter
   ATP [cytosol] + Gly-Cys [extracellular space] + H2O [cytosol] → ADP [cytosol] + Gly-Cys [cytosol] + H+ [cytosol] + phosphate [cytosol]
   Genes: HMPREF0984_RS09425 or HMPREF0984_RS09435 or HMPREF0984_RS09430 or HMPREF0984_RS09445

44. Glycyl-L-glutamine transport via ABC system
   ATP [cytosol] + Glycyl-L-glutamine [extracellular space] + H2O [cytosol] → ADP [cytosol] + Glycyl-L-glutamine [cytosol] + H+ [cytosol] + phosphate [cytosol]
   Genes: HMPREF0984_RS09425 or HMPREF0984_RS09435 or HMPREF0984_RS09430 or HMPREF0984_RS09445

45. Glycyl-L-glutamate transport via ABC system
   ATP [cytosol] + Glycyl-L-glutamate [extracellular space] + H2O [cytosol] → ADP [cytosol] + Glycyl-L-glutamate [cytosol] + H+ [cytosol] + phosphate [cytosol]
   Genes: HMPREF0984_RS09425 or HMPREF0984_RS09435 or HMPREF0984_RS09430 or HMPREF0984_RS09445

46. Transport of Glycylleucine by the Apical Pept1 Amino Acid Transporters
   Glycylleucine [extracellular space] + H+ [extracellular space] → Glycylleucine [cytosol] + H+ [cytosol]
   Genes: HMPREF0984_RS09425 or HMPREF0984_RS09435 or HMPREF0984_RS09430 or HMPREF0984_RS09445

47. Glycyl-L-methionine transport via ABC system
   ATP [cytosol] + Glycyl-L-methionine [extracellular space] + H2O [cytosol] → ADP [cytosol] + Glycyl-L-methionine [cytosol] + H+ [cytosol] + phosphate [cytosol]
   Genes: HMPREF0984_RS09425 or HMPREF0984_RS09435 or HMPREF0984_RS09430 or HMPREF0984_RS09445

48. Glycyl-L-phenylalanine transport via ABC system
   ATP [cytosol] + Glycylphenylalanine [extracellular space] + H2O [cytosol] → ADP [cytosol] + Glycylphenylalanine [cytosol] + H+ [cytosol] + phosphate [cytosol]
   Genes: HMPREF0984_RS09425 or HMPREF0984_RS09435 or HMPREF0984_RS09430 or HMPREF0984_RS09445

49. Glycyl-L-proline transport via ABC system
   ATP [cytosol] + Glycylproline [extracellular space] + H2O [cytosol] → ADP [cytosol] + Glycylproline [cytosol] + H+ [cytosol] + phosphate [cytosol]
   Genes: HMPREF0984_RS09425 or HMPREF0984_RS09435 or HMPREF0984_RS09430 or HMPREF0984_RS09445

50. Glycyl-L-tyrosine transport via ABC system
   ATP [cytosol] + Glycyl-L-tyrosine [extracellular space] + H2O [cytosol] → ADP [cytosol] + Glycyl-L-tyrosine [cytosol] + H+ [cytosol] + phosphate [cytosol]
   Genes: HMPREF0984_RS09425 or HMPREF0984_RS09435 or HMPREF0984_RS09430 or HMPREF0984_RS09445

51. H2O Transport via Diffusion
   H2O [extracellular space] ⇌ H2O [cytosol]

52. Heme transport via ABC system, EC 3.6.3.41
   ATP [cytosol] + H2O [cytosol] + Protoheme [extracellular space] → ADP [cytosol] + H+ [cytosol] + Protoheme [cytosol] + phosphate [cytosol]

53. Mercury (Hg+2) ABC transporter
   ATP [cytosol] + H2O [cytosol] + Hg2+ [cytosol] → ADP [cytosol] + H+ [cytosol] + Hg2+ [extracellular space] + phosphate [cytosol]
   Genes: HMPREF0984_RS09020 or HMPREF0984_RS01270 or HMPREF0984_RS08645

54. Hypoxanthine Transport
   Hypoxanthine [extracellular space] ⇌ Hypoxanthine [cytosol]
   Genes: HMPREF0984_RS08200

55. L-isoleucine transport via ABC system
   ATP [cytosol] + H2O [cytosol] + L-isoleucine [extracellular space] → ADP [cytosol] + H+ [cytosol] + L-isoleucine [cytosol] + phosphate [cytosol]
   Genes: HMPREF0984_RS11660 or HMPREF0984_RS11640 or HMPREF0984_RS11650 or HMPREF0984_RS11655 or HMPREF0984_RS11645

56. L-isoleucine reversible transport via proton symport
   H+ [extracellular space] + L-isoleucine [extracellular space] ⇌ H+ [cytosol] + L-isoleucine [cytosol]
   Genes: HMPREF0984_RS10550 or (HMPREF0984_RS01050 or HMPREF0984_RS01055)

57. L-leucine transport via ABC system
   ATP [cytosol] + H2O [cytosol] + L-leucine [extracellular space] → ADP [cytosol] + H+ [cytosol] + L-leucine [cytosol] + phosphate [cytosol]
   Genes: HMPREF0984_RS11660 or HMPREF0984_RS11640 or HMPREF0984_RS11650 or HMPREF0984_RS11655 or HMPREF0984_RS11645

58. L-leucine reversible transport via proton symport
   H+ [extracellular space] + L-leucine [extracellular space] ⇌ H+ [cytosol] + L-leucine [cytosol]
   Genes: HMPREF0984_RS10550 or (HMPREF0984_RS01055 or HMPREF0984_RS01050)

59. maltose transport via ABC system, EC 3.6.3.19
   ATP [cytosol] + H2O [cytosol] + Maltose [extracellular space] → ADP [cytosol] + H+ [cytosol] + Maltose [cytosol] + phosphate [cytosol]
   Genes: HMPREF0984_RS01185

60. maltose transport via PEP:Pyr PTS
   Maltose [extracellular space] + Phosphoenolpyruvate [cytosol] → Maltose 6-phosphate [cytosol] + Pyruvate [cytosol]
   Genes: HMPREF0984_RS09410 and unknown gene and HMPREF0984_RS08295 and HMPREF0984_RS08295

61. D-mannose transport via PEP:Pyr PTS
   D-Mannose [extracellular space] + Phosphoenolpyruvate [cytosol] → D-Mannose 6-phosphate [cytosol] + Pyruvate [cytosol]
   Genes: (HMPREF0984_RS11205 or HMPREF0984_RS02625 or HMPREF0984_RS08585 or HMPREF0984_RS12570 or HMPREF0984_RS11535 or HMPREF0984_RS13800 or HMPREF0984_RS12050) or (HMPREF0984_RS09410 and (HMPREF0984_RS08605 or HMPREF0984_RS08580 or HMPREF0984_RS13790 or HMPREF0984_RS12560 or HMPREF0984_RS11285 or HMPREF0984_RS02615 or HMPREF0984_RS11525 or HMPREF0984_RS11295 or HMPREF0984_RS11325 or HMPREF0984_RS11335) and (HMPREF0984_RS12555 or HMPREF0984_RS11520 or HMPREF0984_RS11335 or HMPREF0984_RS11325 or HMPREF0984_RS11295 or HMPREF0984_RS11285 or HMPREF0984_RS13785 or HMPREF0984_RS08580 or HMPREF0984_RS13790 or HMPREF0984_RS02610) and unknown gene and (HMPREF0984_RS02620 or HMPREF0984_RS12565 or HMPREF0984_RS11530 or HMPREF0984_RS08590 or HMPREF0984_RS11335 or HMPREF0984_RS12045 or HMPREF0984_RS11285 or HMPREF0984_RS11200 or HMPREF0984_RS11295 or HMPREF0984_RS11325))

62. L-methionyl-L-alanine transport via ABC system
   ATP [cytosol] + H2O [cytosol] + L-methionyl-L-alanine [extracellular space] → ADP [cytosol] + H+ [cytosol] + L-methionyl-L-alanine [cytosol] + phosphate [cytosol]
   Genes: HMPREF0984_RS09425 or HMPREF0984_RS09435 or HMPREF0984_RS09430 or HMPREF0984_RS09445

63. D-methionine transport via ABC system
   ATP [cytosol] + H2O [cytosol] + D-Methionine [extracellular space] → ADP [cytosol] + H+ [cytosol] + D-Methionine [cytosol] + phosphate [cytosol]
   Genes: unknown gene and HMPREF0984_RS03370 and HMPREF0984_RS03365

64. L-methionine S-oxide transport via ABC system
   ATP [cytosol] + H2O [cytosol] + L-Methionine Sulfoxide [extracellular space] → ADP [cytosol] + H+ [cytosol] + L-Methionine Sulfoxide [cytosol] + phosphate [cytosol]
   Genes: HMPREF0984_RS03365 and unknown gene and HMPREF0984_RS03370

65. L-methionine R-oxide transport via ABC system
   ATP [cytosol] + H2O [cytosol] + L-methionine-R-sulfoxide [extracellular space] → ADP [cytosol] + H+ [cytosol] + L-methionine-R-sulfoxide [cytosol] + phosphate [cytosol]
   Genes: unknown gene and HMPREF0984_RS03370 and HMPREF0984_RS03365

66. L-methionine transport via ABC system
   ATP [cytosol] + H2O [cytosol] + L-methionine [extracellular space] → ADP [cytosol] + H+ [cytosol] + L-methionine [cytosol] + phosphate [cytosol]
   Genes: HMPREF0984_RS03365 and HMPREF0984_RS03370 and unknown gene

67. Menaquinone secretion (menaquinone 7)
   Menaquinone 7 [extracellular space] → Menaquinone 7 [cytosol]

68. mannitol transport via PEP:Pyr PTS
   D-Mannitol [extracellular space] + Phosphoenolpyruvate [cytosol] → D-Mannitol 1-phosphate [cytosol] + Pyruvate [cytosol]
   Genes: unknown genes and HMPREF0984_RS09410 and unknown genes

69. manganese transport in via proton symport
   H+ [extracellular space] + Mn2+ [extracellular space] → H+ [cytosol] + Mn2+ [cytosol]

70. Transport of Ammonium ion, EC 3.2.1.18
   Ammonium [extracellular space] ⇌ Ammonium [cytosol]

71. NMN permease
   NMN [extracellular space] → NMN [cytosol]

72. nitrate transport via ABC system
   ATP [cytosol] + H2O [cytosol] + Nitrate [extracellular space] → ADP [cytosol] + H+ [cytosol] + Nitrate [cytosol] + phosphate [cytosol]
   Genes: HMPREF0984_RS03565

73. O2 transport in via diffusion
   O2 [extracellular space] → O2 [cytosol]

74. Octadecanoate transport via proton symport
   H+ [extracellular space] + octadecanoate (n-C18:0) [extracellular space] → H+ [cytosol] + octadecanoate (n-C18:0) [cytosol]

75. Lead (Pb+2) ABC transporter
   ATP [cytosol] + H2O [cytosol] + Lead [cytosol] → ADP [cytosol] + H+ [cytosol] + Lead [extracellular space] + phosphate [cytosol]
   Genes: HMPREF0984_RS08645 or HMPREF0984_RS09020 or HMPREF0984_RS01270

76. L-phenylalanine reversible transport via proton symport
   H+ [extracellular space] + L-phenylalanine [extracellular space] ⇌ H+ [cytosol] + L-phenylalanine [cytosol]

77. phosphate transport via ABC system, EC 3.6.3.27
   ATP [cytosol] + H2O [cytosol] + phosphate [extracellular space] → ADP [cytosol] + H+ [cytosol] + 2 phosphate [cytosol]
   Genes: HMPREF0984_RS04895 and (HMPREF0984_RS10145 or HMPREF0984_RS04880) and HMPREF0984_RS04890 and HMPREF0984_RS04885

78. PIt7ir
   3 Sodium [extracellular space] + phosphate [extracellular space] → 3 Sodium [cytosol] + phosphate [cytosol]
   Genes: HMPREF0984_RS04905 or HMPREF0984_RS07645

79. Pantothenate sodium symporter
   Sodium [extracellular space] + (R)-Pantothenate [extracellular space] → Sodium [cytosol] + (R)-Pantothenate [cytosol]

80. 3-phenylpropionate transport via proton symport, reversible
   H+ [extracellular space] + Phenylpropanoate [extracellular space] ⇌ H+ [cytosol] + Phenylpropanoate [cytosol]
   Genes: HMPREF0984_RS05380

81. L-proline transport via ABC system
   ATP [cytosol] + H2O [cytosol] + L-proline [extracellular space] → ADP [cytosol] + H+ [cytosol] + phosphate [cytosol] + L-proline [cytosol]
   Genes: HMPREF0984_RS10005

82. Putrescine-ABC transport, EC 3.6.3.31
   ATP [cytosol] + H2O [cytosol] + Putrescine [extracellular space] → ADP [cytosol] + H+ [cytosol] + phosphate [cytosol] + Putrescine [cytosol]
   Genes: unknown gene and HMPREF0984_RS02430 and unknown genes and HMPREF0984_RS02435 and unknown gene and HMPREF0984_RS02425

83. riboflavin transport in via proton symport reversible
   H+ [extracellular space] + Riboflavin [extracellular space] ⇌ H+ [cytosol] + Riboflavin [cytosol]
   Genes: HMPREF0984_RS02385

84. salicin transport via PEP:Pyr PTS
   Phosphoenolpyruvate [cytosol] + Salicin [extracellular space] → Pyruvate [cytosol] + Salicin 6-phosphate [cytosol]
   Genes: HMPREF0984_RS09410 and (HMPREF0984_RS04265 or HMPREF0984_RS12190 or HMPREF0984_RS14185 or HMPREF0984_RS13515 or HMPREF0984_RS00475 or HMPREF0984_RS13530) and unknown gene and (HMPREF0984_RS12190 or HMPREF0984_RS04265 or HMPREF0984_RS14185 or HMPREF0984_RS00475 or HMPREF0984_RS13530 or HMPREF0984_RS13515) and (HMPREF0984_RS13530 or HMPREF0984_RS00475 or HMPREF0984_RS13515 or HMPREF0984_RS14185 or HMPREF0984_RS12190 or HMPREF0984_RS04265)

85. D sorbitol transport via PEPPyr PTS
   Phosphoenolpyruvate [cytosol] + D-glucitol [extracellular space] → Pyruvate [cytosol] + D-Sorbitol 6-phosphate [cytosol]
   Genes: unknown gene and HMPREF0984_RS09410 and unknown genes

86. sulfate transport in via proton symport
   H+ [extracellular space] + sulfate [extracellular space] ⇌ H+ [cytosol] + sulfate [cytosol]

87. spermidine transport via ABC system, EC 3.6.3.31
   ATP [cytosol] + H2O [cytosol] + Spermidine [extracellular space] → ADP [cytosol] + H+ [cytosol] + phosphate [cytosol] + Spermidine [cytosol]
   Genes: unknown gene and HMPREF0984_RS02435 and HMPREF0984_RS02425 and unknown genes and HMPREF0984_RS02430 and unknown gene

88. Succinate transport via diffusion
   Succinate [cytosol] ⇌ Succinate [extracellular space]

89. sucrose transport via PEP:Pyr PTS, EC 2.7.1.69
   Phosphoenolpyruvate [cytosol] + Sucrose [extracellular space] → Pyruvate [cytosol] + Sucrose 6-phosphate [cytosol]
   Genes: unknown genes and HMPREF0984_RS09410 and unknown gene

90. taurine transport via ABC system, EC 3.6.3.36
   ATP [cytosol] + H2O [cytosol] + Taurine [extracellular space] → ADP [cytosol] + H+ [cytosol] + phosphate [cytosol] + Taurine [cytosol]
   Genes: HMPREF0984_RS03565

91. Thymidine Transport in via Sodium Symport
   Sodium [extracellular space] + Thymidine [extracellular space] → Sodium [cytosol] + Thymidine [cytosol]

92. thiamine transport via ABC system
   ATP [cytosol] + H2O [cytosol] + Thiamin [extracellular space] → ADP [cytosol] + H+ [cytosol] + phosphate [cytosol] + Thiamin [cytosol]
   Genes: unknown genes and HMPREF0984_RS13610

93. trehalose transport via PEP:Pyr PTS, EC 2.7.1.69
   Phosphoenolpyruvate [cytosol] + Trehalose [extracellular space] → Pyruvate [cytosol] + alpha,alpha-Trehalose 6-phosphate [cytosol]
   Genes: unknown genes and HMPREF0984_RS09410

94. L-tryptophan reversible transport via proton symport
   H+ [extracellular space] + L-tryptophan [extracellular space] ⇌ H+ [cytosol] + L-tryptophan [cytosol]

95. Tetradecanoate transport via proton symport
   H+ [extracellular space] + tetradecanoate (n-C14:0) [extracellular space] → H+ [cytosol] + tetradecanoate (n-C14:0) [cytosol]

96. L-tyrosine reversible transport via proton symport
   H+ [extracellular space] + L-tyrosine [extracellular space] ⇌ H+ [cytosol] + L-tyrosine [cytosol]

97. L-valine transport via ABC system
   ATP [cytosol] + H2O [cytosol] + L-valine [extracellular space] → ADP [cytosol] + H+ [cytosol] + phosphate [cytosol] + L-valine [cytosol]
   Genes: HMPREF0984_RS11660 or HMPREF0984_RS11640 or HMPREF0984_RS11650 or HMPREF0984_RS11655 or HMPREF0984_RS11645

98. L-valine reversible transport via proton symport
   H+ [extracellular space] + L-valine [extracellular space] ⇌ H+ [cytosol] + L-valine [cytosol]
   Genes: HMPREF0984_RS10550 or (HMPREF0984_RS01055 or HMPREF0984_RS01050)

99. zinc transport via ABC system, EC 3.6.3.5
   ATP [cytosol] + H2O [cytosol] + Zinc [extracellular space] → ADP [cytosol] + H+ [cytosol] + phosphate [cytosol] + Zinc [cytosol]
   Genes: unknown genes and HMPREF0984_RS03485

100. Y+Lat2 Utilized Transport
   L-arginine [extracellular space] + Ornithine [cytosol] ⇌ L-arginine [cytosol] + Ornithine [extracellular space]
   Genes: HMPREF0984_RS05295

101. Major Facilitator(MFS) TCDB:2.A.1.14.6
   Chloride [extracellular space] ⇌ Chloride [cytosol]
   Genes: HMPREF0984_RS02295

102. Copper transport via ABC system, EC 3.6.3.4
   ATP [cytosol] + Cu2+ [extracellular space] + H2O [cytosol] → ADP [cytosol] + Cu2+ [cytosol] + H+ [cytosol] + phosphate [cytosol]
   Genes: HMPREF0984_RS08645 or HMPREF0984_RS01270 or HMPREF0984_RS09020

103. Copper export via ATPase, EC 3.6.3, 3.6.3.4
   ATP [cytosol] + Cu2+ [cytosol] + H2O [cytosol] → ADP [cytosol] + Cu2+ [extracellular space] + H+ [cytosol] + phosphate [cytosol]
   Genes: HMPREF0984_RS08645 or HMPREF0984_RS09020 or HMPREF0984_RS01270

104. potassium transport via uniport reversible (facilitated diffusion)
   potassium [extracellular space] ⇌ potassium [cytosol]

105. potassium proton antiporter irreversible
   H+ [extracellular space] + potassium [cytosol] → H+ [cytosol] + potassium [extracellular space]
   Genes: HMPREF0984_RS07625 or HMPREF0984_RS02025 or (HMPREF0984_RS02035 or HMPREF0984_RS02030 or HMPREF0984_RS07620)

106. magnesium transport via ABC system, EC 3.6.3.2
   ATP [cytosol] + H2O [cytosol] + magnesium [extracellular space] → ADP [cytosol] + H+ [cytosol] + magnesium [cytosol] + phosphate [cytosol]

107. magnesium transport in/out via permease (no H+)
   magnesium [cytosol] ⇌ magnesium [extracellular space]
   Genes: HMPREF0984_RS06765